Aminoacyl-tRNA biosynthesis - Acidithiobacillus ferruginosus
KEGG pathway afer00970
Organism: Acidithiobacillus ferruginosus (Prokaryotes > Bacteria > other Pseudomonadota > Acidithiobacillus)
Genes are placed on KEGG's reference pathway by orthology. The organism may not use every step.
Only part of this genome's gene assignments is listed here.
Class: Genetic Information Processing > Translation

[Reactions]
- L-Tyrosine => L-Tyrosyl-tRNA(Tyr). ATP + L-Tyrosine + tRNA(Tyr) <=> AMP + Diphosphate + L-Tyrosyl-tRNA(Tyr) (R02918, EC 6.1.1.1). Catalysed by tyrosyl-tRNA synthetase: tyrS (HF292_014195).
- L-Arginine => L-Arginyl-tRNA(Arg). ATP + L-Arginine + tRNA(Arg) <=> AMP + Diphosphate + L-Arginyl-tRNA(Arg) (R03646, EC 6.1.1.19). Catalysed by arginyl-tRNA synthetase: argS (HF292_001600).
- L-Asparaginyl-tRNA(Asn) => L-Aspartyl-tRNA(Asn). L-Asparaginyl-tRNA(Asn) + L-Glutamate + Orthophosphate + ADP <=> L-Aspartyl-tRNA(Asn) + L-Glutamine + ATP + H2O (R04212, EC 6.3.5.6). Catalysed by aspartyl-tRNA(Asn)/glutamyl-tRNA(Gln) amidotransferase subunit B: gatB (HF292_008590); aspartyl-tRNA(Asn)/glutamyl-tRNA(Gln) amidotransferase subunit C: gatC (HF292_008600).
- L-Glutamate => L-Glutamyl-tRNA(Gln). ATP + L-Glutamate + tRNA(Gln) <=> AMP + Diphosphate + L-Glutamyl-tRNA(Gln) (R03651, EC 6.1.1.24). Catalysed by nondiscriminating glutamyl-tRNA synthetase: gltX (HF292_009135).
- Glutaminyl-tRNA => L-Glutamyl-tRNA(Gln). Glutaminyl-tRNA + L-Glutamate + Orthophosphate + ADP <=> L-Glutamyl-tRNA(Gln) + L-Glutamine + ATP + H2O (R03905, EC 6.3.5.7). Catalysed by aspartyl-tRNA(Asn)/glutamyl-tRNA(Gln) amidotransferase subunit B: gatB; aspartyl-tRNA(Asn)/glutamyl-tRNA(Gln) amidotransferase subunit C: gatC.
- Glycine => Glycyl-tRNA(Gly). ATP + Glycine + tRNA(Gly) <=> AMP + Diphosphate + Glycyl-tRNA(Gly) (R03654, EC 6.1.1.14). Catalysed by glycyl-tRNA synthetase alpha chain: glyQ (HF292_011090).
- L-Lysine => L-Lysyl-tRNA. ATP + L-Lysine + tRNA(Lys) <=> AMP + Diphosphate + L-Lysyl-tRNA (R03658, EC 6.1.1.6). Catalysed by lysyl-tRNA synthetase, class II: lysS (HF292_003135).
- L-Methionyl-tRNA + 10-Formyltetrahydrofolate <=> Tetrahydrofolate + N-Formylmethionyl-tRNA (R03940, EC 2.1.2.9). Catalysed by methionyl-tRNA formyltransferase: fmt (HF292_000150).
- L-Phenylalanine => L-Phenylalanyl-tRNA(Phe). ATP + L-Phenylalanine + tRNA(Phe) <=> AMP + Diphosphate + L-Phenylalanyl-tRNA(Phe) (R03660, EC 6.1.1.20). Catalysed by phenylalanyl-tRNA synthetase beta chain: pheT (HF292_011585).
- L-Serine => L-Seryl-tRNA(Ser). ATP + L-Serine + tRNA(Ser) <=> AMP + Diphosphate + L-Seryl-tRNA(Ser) (R03662, EC 6.1.1.11). Catalysed by seryl-tRNA synthetase: serS (HF292_002635).
- L-Glutamate => L-Glutamyl-tRNA(Glu). tRNA(Glu) + L-Glutamate + ATP <=> L-Glutamyl-tRNA(Glu) + Diphosphate + AMP (R05578, EC 6.1.1.17, 6.1.1.24). Catalysed by glutamyl-tRNA synthetase: gltX (HF292_002835); nondiscriminating glutamyl-tRNA synthetase: gltX.
- L-Serine => L-Seryl-tRNA(Sec). ATP + L-Serine + tRNA(Sec) <=> AMP + Diphosphate + L-Seryl-tRNA(Sec) (R08218, EC 6.1.1.11). Catalysed by seryl-tRNA synthetase: serS.
